N-acetylneuraminate degradation in Parasphaerochaeta coccoides DSM 17374

Class: Amino-sugar metabolism. Proteins placed by automatic annotation (unreviewed entries).

Sub-pathway: D-fructose 6-phosphate from N-acetylneuraminate
Step 5 of 5: glucosamine-6-phosphate deaminase (EC 3.5.99.6). Genes: nagB (Spico_0284, F4GH39)
  alpha-D-glucosamine 6-phosphate + H2O = beta-D-fructose 6-phosphate + NH4(+) [RHEA:12172]
